A KEGG organism pathway
Organism: Branchiostoma belcheri (Belcher's lancelet) (Eukaryotes > Animals > other Chordates > Cephalochordates)
Projected from a reference pathway through KEGG orthologs, so not all of it need apply to this organism.

Interactions and regulation (reference wiring, genes placed by orthology):
109476687 [PEX1] is linked to 109470320 [PEX6] (relation type not given).
109470320 [PEX6] is linked to 109467099 [PEX26] (relation type not given).
109488095 [PEX7] is linked to 109480167 [PEX5] (relation type not given).
109480167 [PEX5] is linked to 109472730 [PEX14] (relation type not given).
109480961 [PEX13] is linked to 109472730 [PEX14] (relation type not given).

Genes:
109467722: isocitrate dehydrogenase [NADP], mitochondrial-like isoform X1 [K00031; EC 1.1.1.42]
109467339: xanthine dehydrogenase/oxidase [K00106; EC 1.17.1.4, 1.17.3.2]
109470035: xanthine dehydrogenase/oxidase [K00106; EC 1.17.1.4, 1.17.3.2]
109472408: xanthine dehydrogenase/oxidase [K00106; EC 1.17.1.4, 1.17.3.2]
109484060: xanthine dehydrogenase/oxidase [K00106; EC 1.17.1.4, 1.17.3.2]
109473090: peroxisomal acyl-coenzyme A oxidase 1-like [K00232; EC 1.3.3.6]
109467956: D-amino-acid oxidase-like [K00273; EC 1.4.3.3]
109479126: D-amino-acid oxidase-like [K00273; EC 1.4.3.3]
109479136: D-amino-acid oxidase-like [K00273; EC 1.4.3.3]
109462941: peroxisomal sarcosine oxidase-like [K00306; EC 1.5.3.1, 1.5.3.7]
109462949: peroxisomal sarcosine oxidase-like [K00306; EC 1.5.3.1, 1.5.3.7]
109462960: peroxisomal sarcosine oxidase-like isoform X1 [K00306; EC 1.5.3.1, 1.5.3.7]
109484557: peroxisomal sarcosine oxidase-like [K00306; EC 1.5.3.1, 1.5.3.7]
109487165: peroxisomal sarcosine oxidase-like [K00306; EC 1.5.3.1, 1.5.3.7]
109482817: glyceronephosphate O-acyltransferase [K00649; EC 2.3.1.42]
109474295: alkyldihydroxyacetonephosphate synthase, peroxisomal-like [K00803; EC 2.5.1.26]
109480036: alanine-glyoxylate transaminase / serine-glyoxylate transaminase / serine-pyruvate transaminase [K00830; EC 2.6.1.44, 2.6.1.45, 2.6.1.51]
109464061: mevalonate kinase [K00869; EC 2.7.1.36]
109487343: malonyl-CoA decarboxylase [K01578; EC 4.1.1.9]
109473047: hydroxymethylglutaryl-CoA lyase [K01640; EC 4.1.3.4]
109471992: alpha-methylacyl-CoA racemase [K01796; EC 5.1.99.4]
109479541: long-chain-fatty-acid--CoA ligase 1-like [K01897; EC 6.2.1.3]
109480249: catalase-like [K03781; EC 1.11.1.6]
109464647: superoxide dismutase [Cu-Zn]-like [K04565; EC 1.15.1.1]
109477441: ATP-binding cassette, subfamily D (ALD), member 2 [K05676; EC 7.6.2.4]
109486276: ATP-binding cassette, subfamily D (ALD), member 3 [K05677; EC 7.6.2.4]
109487966: ATP-binding cassette sub-family D member 4-like [K05678; EC 7.6.2.8]
109484191: peroxisome biogenesis factor 2-like [K06664; EC 2.3.2.27, 2.3.2.36]
109478130: acetyl-CoA acyltransferase 1 [K07513; EC 2.3.1.16]
109465671: peroxisomal bifunctional enzyme-like [K07514; EC 4.2.1.17, 1.1.1.35, 5.3.3.8]
109480267: peroxisomal bifunctional enzyme-like [K07514; EC 4.2.1.17, 1.1.1.35, 5.3.3.8]
109474309: peroxisomal trans-2-enoyl-CoA reductase-like [K07753; EC 1.3.1.38]
109472833: bifunctional epoxide hydrolase 2-like [K08726; EC 3.3.2.10, 3.1.3.76]
109463135: very long-chain acyl-CoA synthetase-like [K08746; EC 6.2.1.-, 6.2.1.3]
109486292: sterol carrier protein 2 [K08764; EC 2.3.1.176]
109483263: dehydrogenase/reductase SDR family member 4 [K11147; EC 1.1.-.-]
109477130: peroxiredoxin 5 [K11187; EC 1.11.1.24]
109463586: hydroxyacid oxidase 2-like [K11517; EC 1.1.3.15]
109467955: hydroxyacid oxidase 2-like [K11517; EC 1.1.3.15]
109476666: hydroxyacid oxidase 1-like [K11517; EC 1.1.3.15]
109481930: hydroxyacid oxidase 1-like [K11517; EC 1.1.3.15]
109482659: hydroxyacid oxidase 1-like [K11517; EC 1.1.3.15]
109485377: hydroxyacid oxidase 1-like [K11517; EC 1.1.3.15]
109485378: hydroxyacid oxidase 1-like [K11517; EC 1.1.3.15]
109468963: 2-hydroxyacyl-CoA lyase [K12261; EC 4.1.2.63]
109480804: (3R)-3-hydroxyacyl-CoA dehydrogenase / 3a,7a,12a-trihydroxy-5b-cholest-24-enoyl-CoA hydratase / enoyl-CoA hydratase 2 [K12405; EC 1.1.1.-, 4.2.1.107, 4.2.1.119]
109471003: Delta3,5-Delta2,4-dienoyl-CoA isomerase [K12663; EC 5.3.3.21]
109462821: 2,4-dienoyl-CoA reductase [(3E)-enoyl-CoA-producing], peroxisomal [K13237; EC 1.3.1.124]
109482150: Delta3-Delta2-enoyl-CoA isomerase [K13239; EC 5.3.3.8]
109471837: phosphomevalonate kinase [K13273; EC 2.7.4.2]
109486343: peroxiredoxin 1 [K13279; EC 1.11.1.24]
109471599: peroxin-16 [K13335]
109480972: peroxisomal biogenesis factor 3-like [K13336]
109477230: peroxin-19 [K13337]
109476687: peroxisome biogenesis factor 1-like [K13338; EC 3.6.4.-]
109470320: LOW QUALITY PROTEIN: peroxisome assembly factor 2-like [K13339; EC 3.6.4.-]
109467099: peroxin-26 [K13340]
109488095: peroxin-7 [K13341]
109480167: peroxisomal targeting signal 1 receptor-like [K13342]
109472730: LOW QUALITY PROTEIN: peroxisomal membrane protein PEX14-like [K13343]
109480961: peroxin-13 [K13344]
109469478: peroxisome assembly protein 12-like [K13345]
109487461: peroxisome biogenesis factor 10-like [K13346; EC 2.3.2.27]
109487172: peroxisomal membrane protein 2 [K13347]
109485539: Mpv17-like protein [K13349]
109478994: peroxisomal membrane protein 4 [K13350]
109474195: peroxin-11B [K13352]
109464771: peroxin-11C [K13353]
109483446: solute carrier family 25 (peroxisomal adenine nucleotide transporter), member 17 [K13354]
109476358: peroxisomal coenzyme A diphosphatase NUDT7 [K17879; EC 3.6.1.77]

The pathway described above: Peroxisome - Branchiostoma belcheri (Belcher's lancelet)
KEGG pathway bbel04146
Class: Cellular Processes > Transport and catabolism

Peroxisomes are essential organelles that play a key role in redox signalling and lipid homeostasis. They contribute to many crucial metabolic processes such as fatty acid oxidation, biosynthesis of ether lipids and free radical detoxification. The biogenesis of peroxisomes starts with the early peroxins PEX3, PEX16 and PEX19 and proceeds via several steps. The import of membrane proteins into peroxisomes needs PEX19 for recognition, targeting and insertion via docking at PEX3. Matrix proteins in the cytosol are recognized by peroxisomal targeting signals (PTS) and transported to the docking complex at the peroxisomal membrane. Peroxisomes' deficiencies lead to severe and often fatal inherited peroxisomal disorders (PD). PDs are usually classified in two groups. The first group is disorders of peroxisome biogenesis which include Zellweger syndrome, and the second group is single peroxisomal enzyme deficiencies.
